UMP biosynthesis via de novo pathway in Heliomicrobium undosum

Class: Pyrimidine metabolism. Proteins placed by automatic annotation (unreviewed entries).

Sub-pathway: (S)-dihydroorotate from bicarbonate
Step 1 of 3: carbamoyl-phosphate synthase (glutamine-hydrolyzing) (EC 6.3.5.5); glutaminase (EC 3.5.1.2). Genes: carA (GTO91_04745, A0A845L5H2), carA (GTO91_13095, A0A845LAD2)
  hydrogencarbonate + L-glutamine + 2 ATP + H2O = carbamoyl phosphate + L-glutamate + 2 ADP + phosphate + 2 H(+) [RHEA:18633]
  L-glutamine + H2O = L-glutamate + NH4(+) [RHEA:15889]
Step 1 of 3: carbamoyl-phosphate synthase (glutamine-hydrolyzing) (EC 6.3.5.5); carbamoyl-phosphate synthase (ammonia) (EC 6.3.4.16). Genes: carB (GTO91_04750, A0A845L1W4), carB (GTO91_13090, A0A845L276)
  hydrogencarbonate + L-glutamine + 2 ATP + H2O = carbamoyl phosphate + L-glutamate + 2 ADP + phosphate + 2 H(+) [RHEA:18633]
  hydrogencarbonate + NH4(+) + 2 ATP = carbamoyl phosphate + 2 ADP + phosphate + 2 H(+) [RHEA:18029]
Step 2 of 3: aspartate carbamoyltransferase (EC 2.1.3.2). Genes: pyrB (GTO91_04735, A0A845L0C9)
  carbamoyl phosphate + L-aspartate = N-carbamoyl-L-aspartate + phosphate + H(+) [RHEA:20013]
Step 3 of 3: dihydroorotase (EC 3.5.2.3). Genes: pyrC (GTO91_04740, A0A845KYL8)
  (S)-dihydroorotate + H2O = N-carbamoyl-L-aspartate + H(+) [RHEA:24296]

Sub-pathway: orotate from (S)-dihydroorotate (NAD(+) route)
Step 1 of 1: dihydroorotate dehydrogenase (NAD(+)) (EC 1.3.1.14). Genes: pyrD (GTO91_04760, A0A845L7W9)
  (S)-dihydroorotate + NAD(+) = orotate + NADH + H(+) [RHEA:13513]
  (S)-dihydroorotate + A = orotate + AH2 [RHEA:18073]

Sub-pathway: UMP from orotate
Step 1 of 2: orotate phosphoribosyltransferase (EC 2.4.2.10). Genes: pyrE (GTO91_02020, A0A845L6G4)
  orotidine 5'-phosphate + diphosphate = orotate + 5-phospho-alpha-D-ribose 1-diphosphate [RHEA:10380]
Step 2 of 2: orotidine-5'-phosphate decarboxylase (EC 4.1.1.23). Genes: pyrF (GTO91_02025, A0A845KXU5)
  orotidine 5'-phosphate + H(+) = UMP + CO2 [RHEA:11596]

Not placed at a step:
Other members. Genes: pyrK (GTO91_04755, A0A845L374)
